Lipid metabolism > glycerolipid biosynthesis > phosphatidylethanolamine
Lotus japonicus, MapMan bin assignment (PLAZA 5.0)

Identifier: 5.2.4
Parent bin: Lipid metabolism > glycerolipid biosynthesis
Child terms with annotated genes: Lipid metabolism > glycerolipid biosynthesis > phosphatidylethanolamine > CDP-ethanolamine pathway (6); Lipid metabolism > glycerolipid biosynthesis > phosphatidylethanolamine > extramitochondrial phosphatidylserine decarboxylation pathway (2); Lipid metabolism > glycerolipid biosynthesis > phosphatidylethanolamine > mitochondrial phosphatidylserine decarboxylation pathway (6); Lipid metabolism > glycerolipid biosynthesis > phosphatidylethanolamine > lyso-phosphatidylethanolamine acyltransferase (LPEAT) (3)

Lipid metabolism > glycerolipid biosynthesis > phosphatidylethanolamine > CDP-ethanolamine pathway (6):
- Lj1g0019495
- Lj4g0001140
- Lj4g0005771
- Lj1g0004272
- Lj6g0013354
- Lj2g0013424

Lipid metabolism > glycerolipid biosynthesis > phosphatidylethanolamine > extramitochondrial phosphatidylserine decarboxylation pathway (2):
Lj6g0005534, Lj6g0009012

Lipid metabolism > glycerolipid biosynthesis > phosphatidylethanolamine > mitochondrial phosphatidylserine decarboxylation pathway (6):
- Lj3g0003495
- LjContig00564g0010958
- Lj1g0005823
- Lj3g0024961
- Lj4g0017071
- Lj2g0002324

Lipid metabolism > glycerolipid biosynthesis > phosphatidylethanolamine > lyso-phosphatidylethanolamine acyltransferase (LPEAT) (3):
Lj1g0003038 Lj5g0022337 Lj3g0010840
